Glycerophospholipid metabolism in Parabacteroides distasonis ERR2230165
Subsystem of AGORA2 Parabacteroides distasonis ERR2230165, a genome-scale metabolic model of Parabacteroides distasonis ERR2230165, version 2.01. It holds 149 reactions and 20 genes.
Reactions are grouped by the subsystem they have in other AGORA2 strains.

- 1-acyl-sn-glycerol 3-phosphate(2-) + Dodecanoyl-ACP (n-C12:0ACP) -> acyl carrier protein + 1,2-didodecanoyl-sn-glycerol 3-phosphate in the cytoplasm. 1-tetradecanoyl-sn-glycerol 3-phosphate O-acyltransferase (n-C12:0) (EC 2.3.1.51), encoded by ERR2230165.contigs.RAST.CDS.4414.
- 2-methylbutanoyl-CoA(4-) + acyl carrier protein <-> 2-methylbutanoyl-ACP,2-methylbutyryl-ACP + CoA in the cytoplasm. 2-methylbutanoyl-CoA[acyl-carrier-protein] transferase (EC 2.3.1.180), encoded by ERR2230165.contigs.RAST.CDS.2338.
- 14-methyl-hexa-decanoyl-ACP + CoA <-> acyl carrier protein + fa12coa,Anteiso-C17:0 CoA Anteisoheptadecanoyl-CoA in the cytoplasm. 14-methyl-hexa-decanoyl-ACP[acyl-carrier-protein] transferase (EC 2.3.1.180), encoded by ERR2230165.contigs.RAST.CDS.2338.
- 12-methyl-tetra-decanoyl-ACP + CoA <-> acyl carrier protein + fa4coa,Anteiso-C15:0 CoA Anteisopentadecanoyl-CoA in the cytoplasm. 12-methyl-tetra-decanoyl-ACP[acyl-carrier-protein] transferase (EC 2.3.1.180), encoded by ERR2230165.contigs.RAST.CDS.2338.
- acyl carrier protein + isobutyryl-CoA(4-) <-> 2-methylpropionyl-ACP,isobutyryl-ACP + CoA in the cytoplasm. 2-methylpropionyl-CoA[acyl-carrier-protein] transferase (EC 2.3.1.180), encoded by ERR2230165.contigs.RAST.CDS.2338.
- 14-methyl-pentadecanoyl-ACP + CoA <-> acyl carrier protein + fa6coa,Iso-C16:0 CoA Isohexadecanoyl-CoA in the cytoplasm. 14-methyl-pentadecanoyl-ACP[acyl-carrier-protein] transferase (EC 2.3.1.180), encoded by ERR2230165.contigs.RAST.CDS.2338.
- 15-methyl-hexa-decanoyl-ACP + CoA <-> acyl carrier protein + fa11coa, Iso-C17:0 CoA Isoheptadecanoyl-CoA in the cytoplasm. 15-methyl-hexa-decanoyl-ACP[acyl-carrier-protein] transferase (EC 2.3.1.180), encoded by ERR2230165.contigs.RAST.CDS.2338.
- 13-methyl-tetra-decanoyl-ACP + CoA <-> acyl carrier protein + fa3coa,Iso-C15:0 CoA Isopentadecanoyl-CoA in the cytoplasm. 13-methyl-tetra-decanoyl-ACP[acyl-carrier-protein] transferase (EC 2.3.1.180), encoded by ERR2230165.contigs.RAST.CDS.2338.
- 12-methyl-tridecanoyl-ACP + CoA <-> acyl carrier protein + fa1coa,Iso-C14:0 CoA Isotetradecanoyl-CoA in the cytoplasm. 12-methyl-tridecanoyl-ACP[acyl-carrier-protein] transferase (EC 2.3.1.180), encoded by ERR2230165.contigs.RAST.CDS.2338.
- acyl carrier protein + Isovaleryl-CoA <-> 3-methylbutanoyl-ACP,isovaleryl-ACP + CoA in the cytoplasm. 3-methylbutanoyl-CoA[acyl-carrier-protein] transferase (EC 2.3.1.180), encoded by ERR2230165.contigs.RAST.CDS.2338.
- CoA + Palmitoyl-ACP (n-C16:0ACP) <-> acyl carrier protein + Palmitoyl-CoA (n-C16:0CoA) in the cytoplasm. hexadecanoyl-ACP[acyl-carrier-protein] transferase (EC 2.3.1.180), encoded by ERR2230165.contigs.RAST.CDS.2338.
- CoA + Octadecanoyl-ACP (n-C18:0ACP) <-> acyl carrier protein + Stearoyl-CoA (n-C18:0CoA) in the cytoplasm. stearyl-ACP[acyl-carrier-protein] transferase (EC 2.3.1.180), encoded by ERR2230165.contigs.RAST.CDS.2338.
- CoA + Myristoyl-ACP (n-C14:0ACP) <-> acyl carrier protein + Tetradecanoyl-CoA (n-C14:0CoA) in the cytoplasm. tetradecanoyl-ACP[acyl-carrier-protein] transferase (EC 2.3.1.180), encoded by ERR2230165.contigs.RAST.CDS.2338.
- 1-tetradecanoyl-sn-glycerol 3-phosphate + Tetradecanoyl-CoA (n-C14:0CoA) -> CoA + 1,2-ditetradecanoyl-sn-glycerol 3-phosphate in the cytoplasm. myristoyl-1-acylglycerol-3-phosphate O-acyltransferase (EC 2.3.1.51), encoded by ERR2230165.contigs.RAST.CDS.4414.
- CTP + H+ + 1,2-ditetradecanoyl-sn-glycerol 3-phosphate -> CDP-1,2-ditetradecanoylglycerol + Diphosphate in the cytoplasm. CDP-diacylglycerol synthetase (n-C14:0) (EC 2.7.7.41), encoded by ERR2230165.contigs.RAST.CDS.465.
- CDP-1,2-ditetradecanoylglycerol + L-serine -> CMP + H+ + phosphatidylserine (ditetradecanoyl, n-C14:0) in the cytoplasm. Phosphatidylserine syntase (n-C14:0) (EC 2.7.8.8), encoded by ERR2230165.contigs.RAST.CDS.2004.
- H+ + phosphatidylserine (ditetradecanoyl, n-C14:0) -> CO2 + phosphatidylethanolamine (ditetradecanoyl, n-C14:0) in the cytoplasm. Phosphatidylserine decarboxylase (n-C14:0) (EC 4.1.1.65), encoded by ERR2230165.contigs.RAST.CDS.2005.
- 1-octadecanoyl-sn-glycerol 3-phosphate + Stearoyl-CoA (n-C18:0CoA) -> CoA + 1,2-dioctadecanoyl-sn-glycerol 3-phosphate in the cytoplasm. stearoyl-1-acylglycerol-3-phosphate O-acyltransferase (EC 2.3.1.51), encoded by ERR2230165.contigs.RAST.CDS.4414.
- CTP + H+ + 1,2-dioctadecanoyl-sn-glycerol 3-phosphate -> CDP-1,2-dioctadecanoylglycerol + Diphosphate in the cytoplasm. CDP-diacylglycerol synthetase (n-C18:0) (EC 2.7.7.41), encoded by ERR2230165.contigs.RAST.CDS.465.
- CDP-1,2-dioctadecanoylglycerol + Glycerol 3-phosphate -> CMP + H+ + Phosphatidylglycerophosphate (dioctadecanoyl, n-C18:0) in the cytoplasm. Phosphatidylglycerol synthase (n-C18:0) (EC 2.7.8.5), no gene assigned.
- H2O + Phosphatidylglycerophosphate (dioctadecanoyl, n-C18:0) -> Phosphatidylglycerol (dioctadecanoyl, n-C18:0) + phosphate in the cytoplasm. phosphatidylglycerol phosphate phosphatase (n-C18:0) (EC 3.1.3.27), no gene assigned.
- 2 Phosphatidylglycerol (dioctadecanoyl, n-C18:0) <-> cardiolipin (tetraoctadecanoyl, n-C18:0) + Glycerol in the cytoplasm. stearoyl-cardiolipin synthase (EC 2.7.8.-), encoded by ERR2230165.contigs.RAST.CDS.1224.
- 2 Phosphatidylglycerol (ditetradecanoyl, n-C14:0) <-> cardiolipin (tetratetradecanoyl, n-C14:0) + Glycerol in the cytoplasm. myristoyl-cardiolipin synthase (EC 2.7.8.-), encoded by ERR2230165.contigs.RAST.CDS.1224.
- 2 Phosphatidylglycerol (dihexadecanoyl, n-C16:0) <-> cardiolipin (tetrahexadecanoyl, n-C16:0) + Glycerol in the cytoplasm. palmitoyl-cardiolipin synthase (EC 2.7.8.-), encoded by ERR2230165.contigs.RAST.CDS.1224.
- 2 Phosphatidylglycerol (12-methyl-tetradecanoyl, anteiso-C15) <-> cardiolipin (12-methyl-tetradecanoyl, anteiso-C15) + Glycerol in the cytoplasm. anteisopentadecanoyl-cardiolipin synthase (EC 2.7.8.-), encoded by ERR2230165.contigs.RAST.CDS.1224.
- 2 Phosphatidylglycerol (14-methyl-hexadecanoyl, anteiso-C17) <-> cardiolipin (14-methyl-hexadecanoyl, anteiso-C17) + Glycerol in the cytoplasm. anteisoheptadecanoyl-cardiolipin synthase (EC 2.7.8.-), encoded by ERR2230165.contigs.RAST.CDS.1224.
- 2 Phosphatidylglycerol (12-methyltridecanoyl, iso-C14) <-> cardiolipin (12-methyl-tridecanoyl, iso-C14) + Glycerol in the cytoplasm. isotetradecanoyl-cardiolipin synthase (EC 2.7.8.-), encoded by ERR2230165.contigs.RAST.CDS.1224.
- 2 Phosphatidylglycerol (13-methyltetradecanoyl, iso-C15) <-> cardiolipin (13-methyl-tetradecanoyl, iso-C15) + Glycerol in the cytoplasm. isopentadecanoyl-cardiolipin synthase (EC 2.7.8.-), encoded by ERR2230165.contigs.RAST.CDS.1224.
- 2 Phosphatidylglycerol (14-methylpentadecanoyl, iso-C16) <-> cardiolipin (14-methyl-pentadecanoyl, iso-C16) + Glycerol in the cytoplasm. isohexadecanoyl-cardiolipin synthase (EC 2.7.8.-), encoded by ERR2230165.contigs.RAST.CDS.1224.
- 2 Phosphatidylglycerol (15-methyl-hexadecanoyl, iso-C17) <-> cardiolipin (15-methyl-hexadecanoyl, iso-C17) + Glycerol in the cytoplasm. isoheptadecanoyl-cardiolipin synthase (EC 2.7.8.-), encoded by ERR2230165.contigs.RAST.CDS.1224.
- ATP + Glycerol -> ADP + Glycerol 3-phosphate + H+ in the cytoplasm. Glycerol Kinase (EC 2.7.1.30), encoded by ERR2230165.contigs.RAST.CDS.520.
- Glycerol 3-phosphate + Octadecanoyl-ACP (n-C18:0ACP) -> 1-octadecanoyl-sn-glycerol 3-phosphate + acyl carrier protein in the cytoplasm. glycerol-3-phosphate acyltransferase (C18:0) (EC 2.3.1.15), no gene assigned.
- 1-octadecanoyl-sn-glycerol 3-phosphate + Octadecanoyl-ACP (n-C18:0ACP) -> acyl carrier protein + 1,2-dioctadecanoyl-sn-glycerol 3-phosphate in the cytoplasm. 1-octadecanoyl-sn-glycerol 3-phosphate O-acyltransferase (n-C18:0) (EC 2.3.1.51), encoded by ERR2230165.contigs.RAST.CDS.4414.
- 1-octadecanoyl-sn-glycerol 3-phosphate + H2O -> Glycerol 3-phosphate + H+ + octadecanoate (n-C18:0) in the cytoplasm. Lysophospholipase L1 (2-acylglycerophosphotidate, n-C18:0) (EC 3.1.1.5), encoded by ERR2230165.contigs.RAST.CDS.4416.
- fa12coa,Anteiso-C17:0 CoA Anteisoheptadecanoyl-CoA + Glycerol 3-phosphate -> 1-anteisoheptadecanoyl-sn-glycerol 3-phosphate (14-methyl-hexadecanoyl, anteiso-C17) + CoA in the cytoplasm. anteisoheptadecanoyl-glycerol-3-phosphate O-acyltransferase (EC 2.3.1.15), no gene assigned.
- 1-anteisoheptadecanoyl-sn-glycerol 3-phosphate (14-methyl-hexadecanoyl, anteiso-C17) + fa12coa,Anteiso-C17:0 CoA Anteisoheptadecanoyl-CoA -> CoA + 1,2-dianteisoheptadecanoyl-sn-glycerol 3-phosphate (14-methyl-hexadecanoyl, anteiso-C17) in the cytoplasm. anteisoheptadecanoyl-1-acylglycerol-3-phosphate O-acyltransferase (EC 2.3.1.51), encoded by ERR2230165.contigs.RAST.CDS.4414.
- CTP + H+ + 1,2-dianteisoheptadecanoyl-sn-glycerol 3-phosphate (14-methyl-hexadecanoyl, anteiso-C17) -> CDP-1,2-dianteisoheptadecanoylglycerol (14-methyl-hexadecanoyl, anteiso-C17) + Diphosphate in the cytoplasm. anteisoheptadecanoyl-phosphatidate cytidylyltransferase (EC 2.7.7.41), encoded by ERR2230165.contigs.RAST.CDS.465.
- CDP-1,2-dianteisoheptadecanoylglycerol (14-methyl-hexadecanoyl, anteiso-C17) + Glycerol 3-phosphate -> CMP + H+ + Phosphatidylglycerophosphate (14-methyl-hexadecanoyl, anteiso-C17) in the cytoplasm. anteisoheptadecanoyl-CDPdiacylglycerolsn-glycerol-3-phosphate 3-phosphatidyltransferase (EC 2.7.8.5), no gene assigned.
- H2O + Phosphatidylglycerophosphate (14-methyl-hexadecanoyl, anteiso-C17) -> Phosphatidylglycerol (14-methyl-hexadecanoyl, anteiso-C17) + phosphate in the cytoplasm. anteisoheptadecanoyl-Phosphatidylglycerophosphate phosphohydrolase (EC 3.1.3.27), no gene assigned.
- CDP-1,2-dianteisoheptadecanoylglycerol (14-methyl-hexadecanoyl, anteiso-C17) + L-serine -> CMP + H+ + Phosphatidylserine (14-methyl-hexadecanoyl, anteiso-C17) in the cytoplasm. anteisoheptadecanoyl-CDPdiacylglycerol-serine O-phosphatidyltransferase (EC 2.7.8.8), encoded by ERR2230165.contigs.RAST.CDS.2004.
- H+ + Phosphatidylserine (14-methyl-hexadecanoyl, anteiso-C17) -> CO2 + Phosphatidylethanolamine (14-methyl-hexadecanoyl, anteiso-C17) in the cytoplasm. anteisoheptadecanoyl-phosphatidylserine decarboxylase (EC 4.1.1.65), encoded by ERR2230165.contigs.RAST.CDS.2005.
- Glycerol 3-phosphate + fa11coa, Iso-C17:0 CoA Isoheptadecanoyl-CoA -> 1-isoheptadecanoyl-sn-glycerol 3-phosphate (15-methyl-hexadecanoyl, iso-C17) + CoA in the cytoplasm. isoheptadecanoyl-glycerol-3-phosphate O-acyltransferase (EC 2.3.1.15), no gene assigned.
- 1-isoheptadecanoyl-sn-glycerol 3-phosphate (15-methyl-hexadecanoyl, iso-C17) + fa11coa, Iso-C17:0 CoA Isoheptadecanoyl-CoA -> CoA + 1,2-diisoheptadecanoyl-sn-glycerol 3-phosphate (15-methyl-hexadecanoyl, iso-C17) in the cytoplasm. isoheptadecanoyl-1-acylglycerol-3-phosphate O-acyltransferase (EC 2.3.1.51), encoded by ERR2230165.contigs.RAST.CDS.4414.
- CTP + H+ + 1,2-diisoheptadecanoyl-sn-glycerol 3-phosphate (15-methyl-hexadecanoyl, iso-C17) -> CDP-1,2-diisoheptadecanoylglycerol (15-methyl-hexadecanoyl, iso-C17) + Diphosphate in the cytoplasm. isoheptadecanoyl-phosphatidate cytidylyltransferase (EC 2.7.7.41), encoded by ERR2230165.contigs.RAST.CDS.465.
- CDP-1,2-diisoheptadecanoylglycerol (15-methyl-hexadecanoyl, iso-C17) + Glycerol 3-phosphate -> CMP + H+ + Phosphatidylglycerophosphate (15-methyl-hexadecanoyl, iso-C17) in the cytoplasm. isoheptadecanoyl-CDPdiacylglycerolsn-glycerol-3-phosphate 3-phosphatidyltransferase (EC 2.7.8.5), no gene assigned.
- H2O + Phosphatidylglycerophosphate (15-methyl-hexadecanoyl, iso-C17) -> Phosphatidylglycerol (15-methyl-hexadecanoyl, iso-C17) + phosphate in the cytoplasm. isoheptadecanoyl-Phosphatidylglycerophosphate phosphohydrolase (EC 3.1.3.27), no gene assigned.
- CDP-1,2-diisoheptadecanoylglycerol (15-methyl-hexadecanoyl, iso-C17) + L-serine -> CMP + H+ + Phosphatidylserine (15-methyl-hexadecanoyl, iso-C17) in the cytoplasm. isoheptadecanoyl-CDPdiacylglycerol-serine O-phosphatidyltransferase (EC 2.7.8.8), encoded by ERR2230165.contigs.RAST.CDS.2004.
- H+ + Phosphatidylserine (15-methyl-hexadecanoyl, iso-C17) -> CO2 + Phosphatidylethanolamine (15-methyl-hexadecanoyl, iso-C17) in the cytoplasm. isoheptadecanoyl-phosphatidylserine decarboxylase (EC 4.1.1.65), encoded by ERR2230165.contigs.RAST.CDS.2005.
- CTP + Glycerol 3-phosphate + H+ -> CDPglycerol + Diphosphate in the cytoplasm. glycerol-3-phosphate cytidylyltransferase (EC 2.7.7.39), encoded by ERR2230165.contigs.RAST.CDS.196 or ERR2230165.contigs.RAST.CDS.3572.
- Glycerol 3-phosphate + NAD+ <-> Dihydroxyacetone phosphate + H+ + NADH in the cytoplasm. Glycerol-3-Phosphate Dehydrogenase (NAD) (EC 1.1.1.94), encoded by ERR2230165.contigs.RAST.CDS.3529.
- Dihydroxyacetone phosphate + H2O -> glycerone + phosphate in the cytoplasm. Alkaline Phosphatase (EC 3.1.3.1), encoded by ERR2230165.contigs.RAST.CDS.3050 or ERR2230165.contigs.RAST.CDS.1172 or ERR2230165.contigs.RAST.CDS.3052 or ERR2230165.contigs.RAST.CDS.1087.
- ATP + glycerone -> ADP + Dihydroxyacetone phosphate + H+ in the cytoplasm. dihydroxyacetone kinase (EC 2.7.1.29), encoded by ERR2230165.contigs.RAST.CDS.4161 or ERR2230165.contigs.RAST.CDS.4160.
- Glycerol 3-phosphate + NADP+ -> Dihydroxyacetone phosphate + H+ + NADPH in the cytoplasm. glycerol-3-phosphate dehydrogenase (NADP) (EC 1.1.1.94), encoded by ERR2230165.contigs.RAST.CDS.3529.
- CDP-1,2-dioctadecanoylglycerol + L-serine -> CMP + H+ + phosphatidylserine (dioctadecanoyl, n-C18:0) in the cytoplasm. Phosphatidylserine syntase (n-C18:0) (EC 2.7.8.8), encoded by ERR2230165.contigs.RAST.CDS.2004.
- H+ + phosphatidylserine (dioctadecanoyl, n-C18:0) -> CO2 + phosphatidylethanolamine (dioctadecanoyl, n-C18:0) in the cytoplasm. Phosphatidylserine decarboxylase (n-C18:0) (EC 4.1.1.65), encoded by ERR2230165.contigs.RAST.CDS.2005.
- 1-hexadecanoyl-sn-glycerol 3-phosphate + Palmitoyl-CoA (n-C16:0CoA) -> CoA + 1,2-dihexadecanoyl-sn-glycerol 3-phosphate in the cytoplasm. palmitoyl-1-acylglycerol-3-phosphate O-acyltransferase (EC 2.3.1.51), encoded by ERR2230165.contigs.RAST.CDS.4414.
- CTP + H+ + 1,2-dihexadecanoyl-sn-glycerol 3-phosphate -> CDP-1,2-dihexadecanoylglycerol + Diphosphate in the cytoplasm. CDP-diacylglycerol synthetase (n-C16:0) (EC 2.7.7.41), encoded by ERR2230165.contigs.RAST.CDS.465.
- CDP-1,2-dihexadecanoylglycerol + L-serine -> CMP + H+ + phosphatidylserine (dihexadecanoyl, n-C16:0) in the cytoplasm. Phosphatidylserine syntase (n-C16:0) (EC 2.7.8.8), encoded by ERR2230165.contigs.RAST.CDS.2004.
- H+ + phosphatidylserine (dihexadecanoyl, n-C16:0) -> CO2 + phosphatidylethanolamine (dihexadecanoyl, n-C16:0) in the cytoplasm. Phosphatidylserine decarboxylase (n-C16:0) (EC 4.1.1.65), encoded by ERR2230165.contigs.RAST.CDS.2005.
- 1-isotetradecanoyl-sn-glycerol 3-phosphate (12-methyl-tridecanoyl, iso-C14) + fa1coa,Iso-C14:0 CoA Isotetradecanoyl-CoA -> CoA + H+ + 1,2-diisotetradecanoyl-sn-glycerol 3-phosphate (12-methyl-tridecanoyl, iso-C14) in the cytoplasm. isotetradecanoyl-1-acylglycerol-3-phosphate O-acyltransferase (EC 2.3.1.51), encoded by ERR2230165.contigs.RAST.CDS.4414.
- CTP + H+ + 1,2-diisotetradecanoyl-sn-glycerol 3-phosphate (12-methyl-tridecanoyl, iso-C14) -> CDP-1,2-diisotetradecanoylglycerol (12-methyl-tridecanoyl, iso-C14) + Diphosphate in the cytoplasm. isotetradecanoyl-phosphatidate cytidylyltransferase (EC 2.7.7.41), encoded by ERR2230165.contigs.RAST.CDS.465.
- CDP-1,2-diisotetradecanoylglycerol (12-methyl-tridecanoyl, iso-C14) + L-serine -> CMP + H+ + Phosphatidylserine (12-methyl-tridecanoyl, iso-C14) in the cytoplasm. isotetradecanoyl-CDPdiacylglycerol-serine O-phosphatidyltransferase (EC 2.7.8.8), encoded by ERR2230165.contigs.RAST.CDS.2004.
- H+ + Phosphatidylserine (12-methyl-tridecanoyl, iso-C14) -> CO2 + Phosphatidylethanolamine (12-methyl-tridecanoyl, iso-C14) in the cytoplasm. isotetradecanoyl-phosphatidylserine decarboxylase (EC 4.1.1.65), encoded by ERR2230165.contigs.RAST.CDS.2005.
- 1-isopentadecanoyl-sn-glycerol 3-phosphate (13-methyl-tetradecanoyl, iso-C15) + fa3coa,Iso-C15:0 CoA Isopentadecanoyl-CoA -> CoA + H+ + 1,2-diisopentadecanoyl-sn-glycerol 3-phosphate (13-methyl-tetradecanoyl, iso-C15) in the cytoplasm. isopentadecanoyl-1-acylglycerol-3-phosphate O-acyltransferase (EC 2.3.1.51), encoded by ERR2230165.contigs.RAST.CDS.4414.
- CTP + H+ + 1,2-diisopentadecanoyl-sn-glycerol 3-phosphate (13-methyl-tetradecanoyl, iso-C15) -> CDP-1,2-diisopentadecanoylglycerol (13-methyl-tetradecanoyl, iso-C15) + Diphosphate in the cytoplasm. isopentadecanoyl-phosphatidate cytidylyltransferase (EC 2.7.7.41), encoded by ERR2230165.contigs.RAST.CDS.465.
- CDP-1,2-diisopentadecanoylglycerol (13-methyl-tetradecanoyl, iso-C15) + L-serine -> CMP + H+ + Phosphatidylserine (13-methyl-tetradecanoyl, iso-C15) in the cytoplasm. isopentadecanoyl-CDPdiacylglycerol-serine O-phosphatidyltransferase (EC 2.7.8.8), encoded by ERR2230165.contigs.RAST.CDS.2004.
- H+ + Phosphatidylserine (13-methyl-tetradecanoyl, iso-C15) -> CO2 + Phosphatidylethanolamine (13-methyl-tetradecanoyl, iso-C15) in the cytoplasm. isopentadecanoyl-phosphatidylserine decarboxylase (EC 4.1.1.65), encoded by ERR2230165.contigs.RAST.CDS.2005.
- 1-isohexadecanoyl-sn-glycerol 3-phosphate (14-methyl-pentadecanoyl, iso-C16) + fa6coa,Iso-C16:0 CoA Isohexadecanoyl-CoA -> CoA + H+ + 1,2-diisohexadecanoyl-sn-glycerol 3-phosphate (14-methyl-pentadecanoyl, iso-C16) in the cytoplasm. isohexadecanoyl-1-acylglycerol-3-phosphate O-acyltransferase (EC 2.3.1.51), encoded by ERR2230165.contigs.RAST.CDS.4414.
- CTP + H+ + 1,2-diisohexadecanoyl-sn-glycerol 3-phosphate (14-methyl-pentadecanoyl, iso-C16) -> CDP-1,2-diisohexadecanoylglycerol (14-methyl-pentadecanoyl, iso-C16) + Diphosphate in the cytoplasm. isohexadecanoyl-phosphatidate cytidylyltransferase (EC 2.7.7.41), encoded by ERR2230165.contigs.RAST.CDS.465.
- CDP-1,2-diisohexadecanoylglycerol (14-methyl-pentadecanoyl, iso-C16) + L-serine -> CMP + H+ + Phosphatidylserine (14-methyl-pentadecanoyl, iso-C16) in the cytoplasm. isohexadecanoyl-CDPdiacylglycerol-serine O-phosphatidyltransferase (EC 2.7.8.8), encoded by ERR2230165.contigs.RAST.CDS.2004.
- H+ + Phosphatidylserine (14-methyl-pentadecanoyl, iso-C16) -> CO2 + Phosphatidylethanolamine (14-methyl-pentadecanoyl, iso-C16) in the cytoplasm. isohexadecanoyl-phosphatidylserine decarboxylase (EC 4.1.1.65), encoded by ERR2230165.contigs.RAST.CDS.2005.
- 1-anteisopentadecanoyl-sn-glycerol 3-phosphate (12-methyl-tetradecanoyl, anteiso-C15) + fa4coa,Anteiso-C15:0 CoA Anteisopentadecanoyl-CoA -> CoA + H+ + 1,2-dianteisopentadecanoyl-sn-glycerol 3-phosphate (12-methyl-tetradecanoyl, anteiso-C15) in the cytoplasm. anteisopentadecanoyl-1-acylglycerol-3-phosphate O-acyltransferase (EC 2.3.1.51), encoded by ERR2230165.contigs.RAST.CDS.4414.
- CTP + H+ + 1,2-dianteisopentadecanoyl-sn-glycerol 3-phosphate (12-methyl-tetradecanoyl, anteiso-C15) -> CDP-1,2-dianteisopentadecanoylglycerol (12-methyl-tetradecanoyl, anteiso-C15) + Diphosphate in the cytoplasm. anteisopentadecanoyl-phosphatidate cytidylyltransferase (EC 2.7.7.41), encoded by ERR2230165.contigs.RAST.CDS.465.
- CDP-1,2-dianteisopentadecanoylglycerol (12-methyl-tetradecanoyl, anteiso-C15) + L-serine -> CMP + H+ + Phosphatidylserine (12-methyl-tetradecanoyl, anteiso-C15) in the cytoplasm. anteisopentadecanoyl-CDPdiacylglycerol-serine O-phosphatidyltransferase (EC 2.7.8.8), encoded by ERR2230165.contigs.RAST.CDS.2004.
- H+ + Phosphatidylserine (12-methyl-tetradecanoyl, anteiso-C15) -> CO2 + Phosphatidylethanolamine (12-methyl-tetradecanoyl, anteiso-C15) in the cytoplasm. anteisopentadecanoyl-phosphatidylserine decarboxylase (EC 4.1.1.65), encoded by ERR2230165.contigs.RAST.CDS.2005.
- CTP + H+ + 1,2-didodecanoyl-sn-glycerol 3-phosphate -> CDP-1,2-didodecanoylglycerol + Diphosphate in the cytoplasm. CDP-diacylglycerol synthetase (n-C12:0) (EC 2.7.7.41), encoded by ERR2230165.contigs.RAST.CDS.465.
- CDP-1,2-didodecanoylglycerol + L-serine -> CMP + H+ + phosphatidylserine (didodecanoyl, n-C12:0) in the cytoplasm. Phosphatidylserine syntase (n-C12:0) (EC 2.7.8.8), encoded by ERR2230165.contigs.RAST.CDS.2004.
- H+ + phosphatidylserine (didodecanoyl, n-C12:0) -> CO2 + phosphatidylethanolamine (didodecanoyl, n-C12:0) in the cytoplasm. Phosphatidylserine decarboxylase (n-C12:0) (EC 4.1.1.65), encoded by ERR2230165.contigs.RAST.CDS.2005.
- 1-tetradecanoyl-sn-glycerol 3-phosphate + Myristoyl-ACP (n-C14:0ACP) -> acyl carrier protein + 1,2-ditetradecanoyl-sn-glycerol 3-phosphate in the cytoplasm. 1-tetradecanoyl-sn-glycerol 3-phosphate O-acyltransferase (n-C14:0) (EC 2.3.1.51), encoded by ERR2230165.contigs.RAST.CDS.4414.
- 1-tetradec-7-enoyl-sn-glycerol 3-phosphate + cis-tetradec-7-enoyl-[acyl-carrier protein] (n-C14:1) -> acyl carrier protein + 1,2-ditetradec-7-enoyl-sn-glycerol 3-phosphate in the cytoplasm. 1-tetradec-7-enoyl-sn-glycerol 3-phosphate O-acyltransferase (n-C14:1) (EC 2.3.1.51), encoded by ERR2230165.contigs.RAST.CDS.4414.
- CTP + H+ + 1,2-ditetradec-7-enoyl-sn-glycerol 3-phosphate -> CDP-1,2-ditetradec-7-enoylglycerol + Diphosphate in the cytoplasm. CDP-diacylglycerol synthetase (n-C14:1) (EC 2.7.7.41), encoded by ERR2230165.contigs.RAST.CDS.465.
- CDP-1,2-ditetradec-7-enoylglycerol + L-serine -> CMP + H+ + phosphatidylserine (ditetradec-7-enoyl, n-C14:1) in the cytoplasm. Phosphatidylserine syntase (n-C14:1) (EC 2.7.8.8), encoded by ERR2230165.contigs.RAST.CDS.2004.
- H+ + phosphatidylserine (ditetradec-7-enoyl, n-C14:1) -> CO2 + phosphatidylethanolamine (ditetradec-7-enoyl, n-C14:1) in the cytoplasm. Phosphatidylserine decarboxylase (n-C14:1) (EC 4.1.1.65), encoded by ERR2230165.contigs.RAST.CDS.2005.
- 1-hexadecanoyl-sn-glycerol 3-phosphate + Palmitoyl-ACP (n-C16:0ACP) -> acyl carrier protein + 1,2-dihexadecanoyl-sn-glycerol 3-phosphate in the cytoplasm. 1-hexadecanoyl-sn-glycerol 3-phosphate O-acyltransferase (n-C16:0) (EC 2.3.1.51), encoded by ERR2230165.contigs.RAST.CDS.4414.
- 1-hexadec-9-enoyl-sn-glycerol 3-phosphate + cis-hexadec-9-enoyl-[acyl-carrier protein] (n-C16:1) -> acyl carrier protein + 1,2-dihexadec-9-enoyl-sn-glycerol 3-phosphate in the cytoplasm. 1-hexadec-7-enoyl-sn-glycerol 3-phosphate O-acyltransferase (n-C16:1) (EC 2.3.1.51), encoded by ERR2230165.contigs.RAST.CDS.4414.
- CTP + H+ + 1,2-dihexadec-9-enoyl-sn-glycerol 3-phosphate -> CDP-1,2-dihexadec-9-enoylglycerol + Diphosphate in the cytoplasm. CDP-diacylglycerol synthetase (n-C16:1) (EC 2.7.7.41), encoded by ERR2230165.contigs.RAST.CDS.465.
- CDP-1,2-dihexadec-9-enoylglycerol + L-serine -> CMP + H+ + phosphatidylserine (dihexadec-9-enoyl, n-C16:1) in the cytoplasm. Phosphatidylserine syntase (n-C16:1) (EC 2.7.8.8), encoded by ERR2230165.contigs.RAST.CDS.2004.
- H+ + phosphatidylserine (dihexadec-9-enoyl, n-C16:1) -> CO2 + phosphatidylethanolamine (dihexadec-9enoyl, n-C16:1) in the cytoplasm. Phosphatidylserine decarboxylase (n-C16:1) (EC 4.1.1.65), encoded by ERR2230165.contigs.RAST.CDS.2005.
- 1-octadec-11-enoyl-sn-glycerol 3-phosphate + cis-octadec-11-enoyl-[acyl-carrier protein] (n-C18:1) -> acyl carrier protein + 1,2-dioctadec-11-enoyl-sn-glycerol 3-phosphate in the cytoplasm. 1-octadec-7-enoyl-sn-glycerol 3-phosphate O-acyltransferase (n-C18:1) (EC 2.3.1.51), encoded by ERR2230165.contigs.RAST.CDS.4414.
- CTP + H+ + 1,2-dioctadec-11-enoyl-sn-glycerol 3-phosphate -> CDP-1,2-dioctadec-11-enoylglycerol + Diphosphate in the cytoplasm. CDP-diacylglycerol synthetase (n-C18:1) (EC 2.7.7.41), encoded by ERR2230165.contigs.RAST.CDS.465.
- CDP-1,2-dioctadec-11-enoylglycerol + L-serine -> CMP + H+ + phosphatidylserine (dioctadec-11-enoyl, n-C18:1) in the cytoplasm. Phosphatidylserine syntase (n-C18:1) (EC 2.7.8.8), encoded by ERR2230165.contigs.RAST.CDS.2004.
- H+ + phosphatidylserine (dioctadec-11-enoyl, n-C18:1) -> CO2 + phosphatidylethanolamine (dioctadec-11-enoyl, n-C18:1) in the cytoplasm. Phosphatidylserine decarboxylase (n-C18:1) (EC 4.1.1.65), encoded by ERR2230165.contigs.RAST.CDS.2005.
- 1,2-Diacyl-sn-glycerol (didodecanoyl, n-C12:0) + ATP -> ADP + H+ + 1,2-didodecanoyl-sn-glycerol 3-phosphate in the cytoplasm. diacylglycerol kinase (n-C12:0) (EC 2.7.1.107), encoded by ERR2230165.contigs.RAST.CDS.1711.
- 1,2-Diacyl-sn-glycerol (ditetradecanoyl, n-C14:0) + ATP -> ADP + H+ + 1,2-ditetradecanoyl-sn-glycerol 3-phosphate in the cytoplasm. diacylglycerol kinase (n-C14:0) (EC 2.7.1.107), encoded by ERR2230165.contigs.RAST.CDS.1711.
- 1,2-Diacyl-sn-glycerol (ditetradec-7-enoyl, n-C14:1) + ATP -> ADP + H+ + 1,2-ditetradec-7-enoyl-sn-glycerol 3-phosphate in the cytoplasm. diacylglycerol kinase (n-C14:1) (EC 2.7.1.107), encoded by ERR2230165.contigs.RAST.CDS.1711.
- 1,2-Diacyl-sn-glycerol (dihexadecanoyl, n-C16:0) + ATP -> ADP + H+ + 1,2-dihexadecanoyl-sn-glycerol 3-phosphate in the cytoplasm. diacylglycerol kinase (n-C16:0) (EC 2.7.1.107), encoded by ERR2230165.contigs.RAST.CDS.1711.
- 1,2-Diacyl-sn-glycerol (dihexadec-9-enoyl, n-C16:1) + ATP -> ADP + H+ + 1,2-dihexadec-9-enoyl-sn-glycerol 3-phosphate in the cytoplasm. diacylglycerol kinase (n-C16:1) (EC 2.7.1.107), encoded by ERR2230165.contigs.RAST.CDS.1711.
- 1,2-Diacyl-sn-glycerol (dioctadecanoyl, n-C18:0) + ATP -> ADP + H+ + 1,2-dioctadecanoyl-sn-glycerol 3-phosphate in the cytoplasm. diacylglycerol kinase (n-C18:0) (EC 2.7.1.107), encoded by ERR2230165.contigs.RAST.CDS.1711.
- 1,2-Diacyl-sn-glycerol (dioctadec-11-enoyl, n-C18:1) + ATP -> ADP + H+ + 1,2-dioctadec-11-enoyl-sn-glycerol 3-phosphate in the cytoplasm. diacylglycerol kinase (n-C18:1) (EC 2.7.1.107), encoded by ERR2230165.contigs.RAST.CDS.1711.
- sn-Glycero-3-phosphocholine + H2O -> Choline + Glycerol 3-phosphate + H+ in the cytoplasm. Glycerophosphodiester Phosphodiesterase (Glycerophosphocholine) (EC 3.1.4.2, 3.1.4.46), encoded by ERR2230165.contigs.RAST.CDS.3061 or ERR2230165.contigs.RAST.CDS.789.
- 1,2-Dianteisoheptadecanoyl-sn-glycerol + ATP -> ADP + H+ + 1,2-dianteisoheptadecanoyl-sn-glycerol 3-phosphate (14-methyl-hexadecanoyl, anteiso-C17) in the cytoplasm. anteisoheptadecanoyl-Diacylglycerol kinase (EC 2.7.1.107), encoded by ERR2230165.contigs.RAST.CDS.1711.
- 1,2-Dianteisopentadecanoyl-sn-glycerol + ATP -> ADP + H+ + 1,2-dianteisopentadecanoyl-sn-glycerol 3-phosphate (12-methyl-tetradecanoyl, anteiso-C15) in the cytoplasm. anteisopentadecanoyl-Diacylglycerol kinase (EC 2.7.1.107), encoded by ERR2230165.contigs.RAST.CDS.1711.
- 1,2-Diisoheptadecanoyl-sn-glycerol + ATP -> ADP + H+ + 1,2-diisoheptadecanoyl-sn-glycerol 3-phosphate (15-methyl-hexadecanoyl, iso-C17) in the cytoplasm. isoheptadecanoyl-Diacylglycerol kinase (EC 2.7.1.107), encoded by ERR2230165.contigs.RAST.CDS.1711.
- 1,2-Diisohexadecanoyl-sn-glycerol + ATP -> ADP + H+ + 1,2-diisohexadecanoyl-sn-glycerol 3-phosphate (14-methyl-pentadecanoyl, iso-C16) in the cytoplasm. isohexadecanoyl-Diacylglycerol kinase (EC 2.7.1.107), encoded by ERR2230165.contigs.RAST.CDS.1711.
- 1,2-Diisopentadecanoyl-sn-glycerol + ATP -> ADP + H+ + 1,2-diisopentadecanoyl-sn-glycerol 3-phosphate (13-methyl-tetradecanoyl, iso-C15) in the cytoplasm. isopentadecanoyl-Diacylglycerol kinase (EC 2.7.1.107), encoded by ERR2230165.contigs.RAST.CDS.1711.
- 1,2-Diisotetradecanoyl-sn-glycerol + ATP -> ADP + H+ + 1,2-diisotetradecanoyl-sn-glycerol 3-phosphate (12-methyl-tridecanoyl, iso-C14) in the cytoplasm. isotetradecanoyl-Diacylglycerol kinase (EC 2.7.1.107), encoded by ERR2230165.contigs.RAST.CDS.1711.
- 1-acyl-sn-glycerol 3-phosphate(2-) + H2O -> laurate + Glycerol 3-phosphate + H+ in the cytoplasm. Lysophospholipase L1 (2-acylglycerophosphotidate, n-C12:0) (EC 3.1.1.5), encoded by ERR2230165.contigs.RAST.CDS.4416.
- 1-tetradecanoyl-sn-glycerol 3-phosphate + H2O -> Glycerol 3-phosphate + H+ + tetradecanoate (n-C14:0) in the cytoplasm. Lysophospholipase L1 (2-acylglycerophosphotidate, n-C14:0) (EC 3.1.1.5), encoded by ERR2230165.contigs.RAST.CDS.4416.
- 1-tetradec-7-enoyl-sn-glycerol 3-phosphate + H2O -> Glycerol 3-phosphate + H+ + tetradecenoate (n-C14:1) in the cytoplasm. Lysophospholipase L1 (2-acylglycerophosphotidate, n-C14:1) (EC 3.1.1.5), encoded by ERR2230165.contigs.RAST.CDS.4416.
- 1-hexadecanoyl-sn-glycerol 3-phosphate + H2O -> Glycerol 3-phosphate + H+ + Hexadecanoate (n-C16:0) in the cytoplasm. Lysophospholipase L1 (2-acylglycerophosphotidate, n-C16:0) (EC 3.1.1.5), encoded by ERR2230165.contigs.RAST.CDS.4416.
- 1-hexadec-9-enoyl-sn-glycerol 3-phosphate + H2O -> Glycerol 3-phosphate + H+ + Hexadecenoate (n-C16:1) in the cytoplasm. Lysophospholipase L1 (2-acylglycerophosphotidate, n-C16:1) (EC 3.1.1.5), encoded by ERR2230165.contigs.RAST.CDS.4416.
- 1-octadec-11-enoyl-sn-glycerol 3-phosphate + H2O -> Glycerol 3-phosphate + H+ + octadecenoate (n-C18:1) in the cytoplasm. Lysophospholipase L1 (2-acylglycerophosphotidate, n-C18:1) (EC 3.1.1.5), encoded by ERR2230165.contigs.RAST.CDS.4416.
- 1-Acyl-sn-glycero-3-phosphoethanolamine (n-C12:0) + H2O -> laurate + sn-Glycero-3-phosphoethanolamine + H+ in the cytoplasm. Lysophospholipase L1 (2-acylglycerophosphoethanolamine, n-C12:0) (EC 3.1.1.5), encoded by ERR2230165.contigs.RAST.CDS.4416.
- sn-Glycero-3-phosphoethanolamine + H2O -> Ethanolamine + Glycerol 3-phosphate + H+ in the cytoplasm. Glycerophosphodiester phosphodiesterase (Glycerophosphoethanolamine) (EC 3.1.4.46), encoded by ERR2230165.contigs.RAST.CDS.789 or ERR2230165.contigs.RAST.CDS.3061.
- 1-Acyl-sn-glycero-3-phosphoethanolamine (n-C14:0) + H2O -> sn-Glycero-3-phosphoethanolamine + H+ + tetradecanoate (n-C14:0) in the cytoplasm. Lysophospholipase L1 (2-acylglycerophosphoethanolamine, n-C14:0) (EC 3.1.1.5), encoded by ERR2230165.contigs.RAST.CDS.4416.
- 1-Acyl-sn-glycero-3-phosphoethanolamine (n-C14:1) + H2O -> sn-Glycero-3-phosphoethanolamine + H+ + tetradecenoate (n-C14:1) in the cytoplasm. Lysophospholipase L1 (2-acylglycerophosphoethanolamine, n-C14:1) (EC 3.1.1.5), encoded by ERR2230165.contigs.RAST.CDS.4416.
- 1-Acyl-sn-glycero-3-phosphoethanolamine (n-C16:0) + H2O -> sn-Glycero-3-phosphoethanolamine + H+ + Hexadecanoate (n-C16:0) in the cytoplasm. Lysophospholipase L1 (2-acylglycerophosphoethanolamine, n-C16:0) (EC 3.1.1.5), encoded by ERR2230165.contigs.RAST.CDS.4416.
- 1-Acyl-sn-glycero-3-phosphoethanolamine (n-C16:1) + H2O -> sn-Glycero-3-phosphoethanolamine + H+ + Hexadecenoate (n-C16:1) in the cytoplasm. Lysophospholipase L1 (2-acylglycerophosphoethanolamine, n-C16:1) (EC 3.1.1.5), encoded by ERR2230165.contigs.RAST.CDS.4416.
- 1-Acyl-sn-glycero-3-phosphoethanolamine (n-C18:0) + H2O -> sn-Glycero-3-phosphoethanolamine + H+ + octadecanoate (n-C18:0) in the cytoplasm. Lysophospholipase L1 (2-acylglycerophosphoethanolamine, n-C18:0) (EC 3.1.1.5), encoded by ERR2230165.contigs.RAST.CDS.4416.
- 1-Acyl-sn-glycero-3-phosphoethanolamine (n-C18:1) + H2O -> sn-Glycero-3-phosphoethanolamine + H+ + octadecenoate (n-C18:1) in the cytoplasm. Lysophospholipase L1 (2-acylglycerophosphoethanolamine, n-C18:1) (EC 3.1.1.5), encoded by ERR2230165.contigs.RAST.CDS.4416.
- 1-Acyl-sn-glycero-3-phosphoglycerol (n-C12:0) + H2O -> laurate + Glycerophosphoglycerol + H+ in the cytoplasm. Lysophospholipase L1 (2-acylglycerophosphoglycerol, n-C12:0) (EC 3.1.1.5), encoded by ERR2230165.contigs.RAST.CDS.4416.
- Glycerophosphoglycerol + H2O -> Glycerol 3-phosphate + Glycerol + H+ in the cytoplasm. Glycerophosphodiester phosphodiesterase (Glycerophosphoglycerol) (EC 3.1.4.46), encoded by ERR2230165.contigs.RAST.CDS.789 or ERR2230165.contigs.RAST.CDS.3061.
- 1-Acyl-sn-glycero-3-phosphoglycerol (n-C14:0) + H2O -> Glycerophosphoglycerol + H+ + tetradecanoate (n-C14:0) in the cytoplasm. Lysophospholipase L1 (2-acylglycerophosphoglycerol, n-C14:0) (EC 3.1.1.5), encoded by ERR2230165.contigs.RAST.CDS.4416.
- 1-Acyl-sn-glycero-3-phosphoglycerol (n-C14:1) + H2O -> Glycerophosphoglycerol + H+ + tetradecenoate (n-C14:1) in the cytoplasm. Lysophospholipase L1 (2-acylglycerophosphoglycerol, n-C14:1) (EC 3.1.1.5), encoded by ERR2230165.contigs.RAST.CDS.4416.
- 1-Acyl-sn-glycero-3-phosphoglycerol (n-C16:0) + H2O -> Glycerophosphoglycerol + H+ + Hexadecanoate (n-C16:0) in the cytoplasm. Lysophospholipase L1 (2-acylglycerophosphoglycerol, n-C16:0) (EC 3.1.1.5), encoded by ERR2230165.contigs.RAST.CDS.4416.
- 1-Acyl-sn-glycero-3-phosphoglycerol (n-C16:1) + H2O -> Glycerophosphoglycerol + H+ + Hexadecenoate (n-C16:1) in the cytoplasm. Lysophospholipase L1 (2-acylglycerophosphoglycerol, n-C16:1) (EC 3.1.1.5), encoded by ERR2230165.contigs.RAST.CDS.4416.
- 1-Acyl-sn-glycero-3-phosphoglycerol (n-C18:0) + H2O -> Glycerophosphoglycerol + H+ + octadecanoate (n-C18:0) in the cytoplasm. Lysophospholipase L1 (2-acylglycerophosphoglycerol, n-C18:0) (EC 3.1.1.5), encoded by ERR2230165.contigs.RAST.CDS.4416.
- 1-Acyl-sn-glycero-3-phosphoglycerol (n-C18:1) + H2O -> Glycerophosphoglycerol + H+ + octadecenoate (n-C18:1) in the cytoplasm. Lysophospholipase L1 (2-acylglycerophosphoglycerol, n-C18:1) (EC 3.1.1.5), encoded by ERR2230165.contigs.RAST.CDS.4416.
- 2-dodecanoyl-sn-glycerol 3-phosphate + H2O -> laurate + Glycerol 3-phosphate + 2 H+ in the cytoplasm. Lysophospholipase L2 (2-acylglycerophosphotidate, n-C12:0) (EC 3.1.1.5), encoded by ERR2230165.contigs.RAST.CDS.4416.
- 2-tetradecanoyl-sn-glycerol 3-phosphate + H2O -> Glycerol 3-phosphate + 2 H+ + tetradecanoate (n-C14:0) in the cytoplasm. Lysophospholipase L2 (2-acylglycerophosphotidate, n-C14:0) (EC 3.1.1.5), encoded by ERR2230165.contigs.RAST.CDS.4416.
- 2-tetradec-7-enoyl-sn-glycerol 3-phosphate + H2O -> Glycerol 3-phosphate + 2 H+ + tetradecenoate (n-C14:1) in the cytoplasm. Lysophospholipase L2 (2-acylglycerophosphotidate, n-C14:1) (EC 3.1.1.5), encoded by ERR2230165.contigs.RAST.CDS.4416.
- 2-hexadecanoyl-sn-glycerol 3-phosphate + H2O -> Glycerol 3-phosphate + 2 H+ + Hexadecanoate (n-C16:0) in the cytoplasm. Lysophospholipase L2 (2-acylglycerophosphotidate, n-C16:0) (EC 3.1.1.5), encoded by ERR2230165.contigs.RAST.CDS.4416.
- 2-hexadec-9-enoyl-sn-glycerol 3-phosphate + H2O -> Glycerol 3-phosphate + 2 H+ + Hexadecenoate (n-C16:1) in the cytoplasm. Lysophospholipase L2 (2-acylglycerophosphotidate, n-C16:1) (EC 3.1.1.5), encoded by ERR2230165.contigs.RAST.CDS.4416.
- 2-octadecanoyl-sn-glycerol 3-phosphate + H2O -> Glycerol 3-phosphate + 2 H+ + octadecanoate (n-C18:0) in the cytoplasm. Lysophospholipase L2 (2-acylglycerophosphotidate, n-C18:0) (EC 3.1.1.5), encoded by ERR2230165.contigs.RAST.CDS.4416.
- 2-octadec-11-enoyl-sn-glycerol 3-phosphate + H2O -> Glycerol 3-phosphate + 2 H+ + octadecenoate (n-C18:1) in the cytoplasm. Lysophospholipase L2 (2-acylglycerophosphotidate, n-C18:1) (EC 3.1.1.5), encoded by ERR2230165.contigs.RAST.CDS.4416.
- 2-Acyl-sn-glycero-3-phosphoethanolamine (n-C12:0) + H2O -> laurate + sn-Glycero-3-phosphoethanolamine + H+ in the cytoplasm. Lysophospholipase L2 (2-acylglycerophosphoethanolamine, n-C12:0) (EC 3.1.1.5), encoded by ERR2230165.contigs.RAST.CDS.4416.
- 2-Acyl-sn-glycero-3-phosphoethanolamine (n-C14:0) + H2O -> sn-Glycero-3-phosphoethanolamine + H+ + tetradecanoate (n-C14:0) in the cytoplasm. Lysophospholipase L2 (2-acylglycerophosphoethanolamine, n-C14:0) (EC 3.1.1.5), encoded by ERR2230165.contigs.RAST.CDS.4416.
- 2-Acyl-sn-glycero-3-phosphoethanolamine (n-C14:1) + H2O -> sn-Glycero-3-phosphoethanolamine + H+ + tetradecenoate (n-C14:1) in the cytoplasm. Lysophospholipase L2 (2-acylglycerophosphoethanolamine, n-C14:1) (EC 3.1.1.5), encoded by ERR2230165.contigs.RAST.CDS.4416.
- 2-Acyl-sn-glycero-3-phosphoethanolamine (n-C16:0) + H2O -> sn-Glycero-3-phosphoethanolamine + H+ + Hexadecanoate (n-C16:0) in the cytoplasm. Lysophospholipase L2 (2-acylglycerophosphoethanolamine, n-C16:0) (EC 3.1.1.5), encoded by ERR2230165.contigs.RAST.CDS.4416.
- 2-Acyl-sn-glycero-3-phosphoethanolamine (n-C16:1) + H2O -> sn-Glycero-3-phosphoethanolamine + H+ + Hexadecenoate (n-C16:1) in the cytoplasm. Lysophospholipase L2 (2-acylglycerophosphoethanolamine, n-C16:1) (EC 3.1.1.5), encoded by ERR2230165.contigs.RAST.CDS.4416.
- 2-Acyl-sn-glycero-3-phosphoethanolamine (n-C18:0) + H2O -> sn-Glycero-3-phosphoethanolamine + H+ + octadecanoate (n-C18:0) in the cytoplasm. Lysophospholipase L2 (2-acylglycerophosphoethanolamine, n-C18:0) (EC 3.1.1.5), encoded by ERR2230165.contigs.RAST.CDS.4416.
- 2-Acyl-sn-glycero-3-phosphoethanolamine (n-C18:1) + H2O -> sn-Glycero-3-phosphoethanolamine + H+ + octadecenoate (n-C18:1) in the cytoplasm. Lysophospholipase L2 (2-acylglycerophosphoethanolamine, n-C18:1) (EC 3.1.1.5), encoded by ERR2230165.contigs.RAST.CDS.4416.
- 2-Acyl-sn-glycero-3-phosphoglycerol (n-C12:0) + H2O -> laurate + Glycerophosphoglycerol + H+ in the cytoplasm. Lysophospholipase L2 (2-acylglycerophosphoglycerol, n-C12:0) (EC 3.1.1.5), encoded by ERR2230165.contigs.RAST.CDS.4416.
- 2-Acyl-sn-glycero-3-phosphoglycerol (n-C14:0) + H2O -> Glycerophosphoglycerol + H+ + tetradecanoate (n-C14:0) in the cytoplasm. Lysophospholipase L2 (2-acylglycerophosphoglycerol, n-C14:0) (EC 3.1.1.5), encoded by ERR2230165.contigs.RAST.CDS.4416.
- 2-Acyl-sn-glycero-3-phosphoglycerol (n-C14:1) + H2O -> Glycerophosphoglycerol + H+ + tetradecenoate (n-C14:1) in the cytoplasm. Lysophospholipase L2 (2-acylglycerophosphoglycerol, n-C14:1) (EC 3.1.1.5), encoded by ERR2230165.contigs.RAST.CDS.4416.
- 2-Acyl-sn-glycero-3-phosphoglycerol (n-C16:0) + H2O -> Glycerophosphoglycerol + H+ + Hexadecanoate (n-C16:0) in the cytoplasm. Lysophospholipase L2 (2-acylglycerophosphoglycerol, n-C16:0) (EC 3.1.1.5), encoded by ERR2230165.contigs.RAST.CDS.4416.
- 2-Acyl-sn-glycero-3-phosphoglycerol (n-C16:1) + H2O -> Glycerophosphoglycerol + H+ + Hexadecenoate (n-C16:1) in the cytoplasm. Lysophospholipase L2 (2-acylglycerophosphoglycerol, n-C16:1) (EC 3.1.1.5), encoded by ERR2230165.contigs.RAST.CDS.4416.
- 2-Acyl-sn-glycero-3-phosphoglycerol (n-C18:0) + H2O -> Glycerophosphoglycerol + H+ + octadecanoate (n-C18:0) in the cytoplasm. Lysophospholipase L2 (2-acylglycerophosphoglycerol, n-C18:0) (EC 3.1.1.5), encoded by ERR2230165.contigs.RAST.CDS.4416.
- 2-Acyl-sn-glycero-3-phosphoglycerol (n-C18:1) + H2O -> Glycerophosphoglycerol + H+ + octadecenoate (n-C18:1) in the cytoplasm. Lysophospholipase L2 (2-acylglycerophosphoglycerol, n-C18:1) (EC 3.1.1.5), encoded by ERR2230165.contigs.RAST.CDS.4416.